# Lipid metabolism > glycerolipid metabolism > phosphatidate biosynthesis > diacylglycerol kinase

Organism: Arabidopsis thaliana
Source: MapMan bin assignment (MapMan store resource 532)

Genes assigned to this bin (7):
- DGK1 (diacylglycerol kinase1)
- DGK2 (diacylglycerol kinase 2)
- DGK3 (diacylglycerol kinase 3)
- DGK4 (diacylglycerol kinase 4)
- DGK5 (diacylglycerol kinase 5)
- DGK6 (diacylglycerol kinase 6)
- DGK7 (diacylglycerol kinase 7)

Identifier: 5.2.1.4
Parent bin: Lipid metabolism > glycerolipid metabolism > phosphatidate biosynthesis
